A KEGG organism pathway
Organism: Actinomadura parvosata subsp. kistnae (Prokaryotes > Bacteria > Actinomycetota > Nonomuraea)
Derived from the reference map by orthology, which does not show that the pathway is active here.
Only part of this genome's gene assignments is listed here.

Reactions
  L-4-Hydroxyphenylglycine + L-Arginine + L-Serine => Nocardicin G. 5 ATP + 3 L-4-Hydroxyphenylglycine + L-Arginine + L-Serine + H2O <=> 5 AMP + 5 Diphosphate + Nocardicin G + L-4-Hydroxyphenylglycyl-L-arginine (R10880). Catalysed by MbtH protein: BKM31_10885, BKM31_10940, BKM31_45750, BKM31_54155.
  L-Aspartate => 4-Phospho-L-aspartate. ATP + L-Aspartate <=> ADP + 4-Phospho-L-aspartate (R00480, EC 2.7.2.4). Catalysed by aspartate kinase: BKM31_10910, BKM31_46405.
  Sulfate => Adenylyl sulfate. ATP + Sulfate <=> Diphosphate + Adenylyl sulfate (R00529, EC 2.7.7.4). Catalysed by bifunctional enzyme CysN/CysC: BKM31_10935; sulfate adenylyltransferase subunit 1: BKM31_50875; sulfate adenylyltransferase subunit 2: BKM31_10930, BKM31_50870; sulfate adenylyltransferase: BKM31_50935.
  Pyruvate + L-Aspartate 4-semialdehyde => (2S,4S)-4-Hydroxy-2,3,4,5-tetrahydrodipicolinate. L-Aspartate 4-semialdehyde + Pyruvate <=> (2S,4S)-4-Hydroxy-2,3,4,5-tetrahydrodipicolinate + H2O (R10147, EC 4.3.3.7). Catalysed by 4-hydroxy-tetrahydrodipicolinate synthase: BKM31_03630, BKM31_33985, BKM31_46585, BKM31_54265.
  (2S,4S)-4-Hydroxy-2,3,4,5-tetrahydrodipicolinate => 2,3,4,5-Tetrahydrodipicolinate. 2,3,4,5-Tetrahydrodipicolinate + NAD+ + H2O <=> (2S,4S)-4-Hydroxy-2,3,4,5-tetrahydrodipicolinate + NADH + H+ (R04198, EC 1.17.1.8). Catalysed by 4-hydroxy-tetrahydrodipicolinate reductase: BKM31_34075.
  (2S,4S)-4-Hydroxy-2,3,4,5-tetrahydrodipicolinate => 2,3,4,5-Tetrahydrodipicolinate. 2,3,4,5-Tetrahydrodipicolinate + NADP+ + H2O <=> (2S,4S)-4-Hydroxy-2,3,4,5-tetrahydrodipicolinate + NADPH + H+ (R04199, EC 1.17.1.8). Catalysed by 4-hydroxy-tetrahydrodipicolinate reductase: BKM31_34075.
  L-Tyrosine + 4-Hydroxyphenylglyoxylate => L-4-Hydroxyphenylglycine + 3-(4-Hydroxyphenyl)pyruvate. 4-Hydroxyphenylglyoxylate + L-Tyrosine <=> L-4-Hydroxyphenylglycine + 3-(4-Hydroxyphenyl)pyruvate (R06626, EC 2.6.1.103). Catalysed by (S)-3,5-dihydroxyphenylglycine transaminase: BKM31_54170.
  3-(4-Hydroxyphenyl)pyruvate => (S)-4-Hydroxymandelate. 3-(4-Hydroxyphenyl)pyruvate + Oxygen <=> (S)-4-Hydroxymandelate + CO2 (R06632, EC 1.13.11.46). Catalysed by 4-hydroxymandelate synthase: BKM31_54205.
  (S)-4-Hydroxymandelate => 4-Hydroxyphenylglyoxylate. (S)-4-Hydroxymandelate + Oxygen <=> 4-Hydroxyphenylglyoxylate + Hydrogen peroxide (R06633, EC 1.1.3.46). Catalysed by 4-hydroxymandelate oxidase: BKM31_54210.

Other genes on the map
  BKM31_46410: aspartate-semialdehyde dehydrogenase [K00133; EC 1.2.1.11]

The pathway described above: Monobactam biosynthesis - Actinomadura parvosata subsp. kistnae
KEGG pathway noa00261
Class: Metabolism > Biosynthesis of other secondary metabolites

Monobactams are beta-lactam antibiotics containing a monocyclic beta-lactam nucleus, which is structurally different from penicillin and cephalosporin core structures with another fused ring. This diagram shows biosynthesis of nocardicin A, a naturally occurring monobactam, via the pentapeptide formed by condensation of L-4-hydroxyphenylglycine (L-pHPG), L-arginine and L-serine. Other naturally occurring monobactams are also shown but the biosynthetic pathway is not yet fully characterized. Sulfazecin and other 3-aminomonobactamic acid derivatives are derived from serine or threonine, and tabtoxinine-beta-lactam is a phytotoxin. Aztreonam, a synthetic monobactam originally isolated as SQ 26,180 from Chromobacterium violaceum, is the first clinically used monobactam.
